AGORA2 Clostridium cellobioparum DSM 1351: Purine catabolism
Organism: Clostridium cellobioparum DSM 1351
9 reactions and 9 genes.

- 5-amino-1-(5-phospho-D-ribosyl)imidazole-4-carboxylate + proton → 5-amino-1-(5-phospho-D-ribosyl)imidazole + Carbon dioxide in the cytosol. 5aizc decarboxylase (EC 4.1.1.21), encoded by (g.240320.CDS.291 and unknown gene) or g.240320.CDS.291. MetaNetX MNXR81638.
- Adenosine + Water → Adenine + D-ribose in the cytosol. adenosine hydrolase (EC 3.2.2.8), encoded by g.240320.CDS.293. MetaNetX MNXR68287.
- 2-deoxyadenosine + hydrogenphosphate ⇌ 2-Deoxy-D-ribose 1-phosphate + Adenine in the cytosol. Purine-Nucleoside Phosphorylase (Deoxyadenosine) (EC 2.4.2.1), encoded by g.240320.CDS.3349. Rhea 27745; KEGG R02557; MetaNetX MNXR103344.
- Deoxyguanosine + hydrogenphosphate ⇌ 2-Deoxy-D-ribose 1-phosphate + Guanine in the cytosol. Purine-Nucleoside Phosphorylase (Deoxyguanosine) (EC 2.4.2.1, 2.4.2.4), encoded by g.240320.CDS.3349. Rhea 27741; KEGG R01969; MetaNetX MNXR103346.
- Deoxyinosine + hydrogenphosphate ⇌ 2-Deoxy-D-ribose 1-phosphate + Hypoxanthine in the cytosol. Purine-Nucleoside Phosphorylase (Deoxyinosine) (EC 2.4.2.1, 2.4.2.4), encoded by g.240320.CDS.3349. Rhea 27753; KEGG R02748; MetaNetX MNXR103348.
- Inosine + hydrogenphosphate ⇌ Hypoxanthine + alpha-D-Ribose 1-phosphate in the cytosol. Purine-Nucleoside Phosphorylase (Inosine) (EC 2.4.2.1, 2.4.2.15), encoded by g.240320.CDS.3349. Rhea 27649; KEGG R01863; MetaNetX MNXR103347.
- Guanosine + hydrogenphosphate ⇌ Guanine + alpha-D-Ribose 1-phosphate in the cytosol. Purine-Nucleoside Phosphorylase (Guanosine) (EC 2.4.2.1, 2.4.2.15), encoded by g.240320.CDS.3349. Rhea 13236; KEGG R02147; MetaNetX MNXR103345.
- Water + IMP → Inosine + hydrogenphosphate in the cytosol. 5-Nucleotidase (IMP) (EC 3.1.3.5, 3.1.3.99), encoded by g.240320.CDS.529 or g.240320.CDS.1985 or g.240320.CDS.3116 or g.240320.CDS.669. Rhea 27721; KEGG R01126; MetaNetX MNXR102030.
- Diphosphate + Xanthosine 5-phosphate ⇌ 5-Phospho-alpha-D-ribose 1-diphosphate + Xanthine in the cytosol. Xanthine phosphoribosyltransferase, reversible (EC 2.4.2.22, 2.4.2.8), encoded by g.240320.CDS.3119 or g.240320.CDS.2122. MetaNetX MNXR70076.